KDO(2)-lipid A biosynthesis in Pasteurella multocida subsp. multocida str. Pm70

Class: Glycolipid biosynthesis. Proteins placed by automatic annotation (unreviewed entries).

Sub-pathway: KDO(2)-lipid A from CMP-3-deoxy-D-manno-octulosonate and lipid IV(A)
Step 3 of 4: Kdo2-lipid IVA acyltransferase (EC 2.3.1.241). Genes: lpxL (PM0885, Q9CME5)
  an alpha-Kdo-(2->4)-alpha-Kdo-(2->6)-lipid IVA + a fatty acyl-[ACP] = an alpha-Kdo-(2->4)-alpha-Kdo-(2->6)-(acyl)-lipid IVA + holo-[ACP] [RHEA:69396]
Step 4 of 4: acyl-Kdo2-lipid IVA acyltransferase (EC 2.3.1.243). Genes: msbB (PM0362, Q9CNR4)
  an alpha-Kdo-(2->4)-alpha-Kdo-(2->6)-(acyl)-lipid IVA + a fatty acyl-[ACP] = an alpha-Kdo-(2->4)-alpha-Kdo-(2->6)-lipid A + holo-[ACP] [RHEA:69400]
